# Glutathione metabolism - Limnochorda pilosa
KEGG pathway lpil00480
Organism: Limnochorda pilosa (Prokaryotes > Bacteria > other Bacillota > Limnochorda)
Genes are placed on KEGG's reference pathway by orthology. The organism may not use every step.
Class: Metabolism > Metabolism of other amino acids

## Reactions
5-Oxoproline => L-Glutamate. ATP + 5-Oxoproline + 2 H2O <=> ADP + Orthophosphate + L-Glutamate (R00251, EC 3.5.2.9). Catalysed by 5-oxoprolinase (ATP-hydrolysing) subunit A: LIP_1966.
Glutathione => Cys-Gly + L-Glutamate. Glutathione + H2O <=> Cys-Gly + L-Glutamate (R00494, EC 3.4.19.13). Catalysed by gamma-glutamyltranspeptidase / glutathione hydrolase: LIP_0435, LIP_0804.
Glutathione + L-Amino acid => (5-L-Glutamyl)-L-amino acid + Cys-Gly. Glutathione + L-Amino acid <=> Cys-Gly + (5-L-Glutamyl)-L-amino acid (R01262, EC 2.3.2.2). Catalysed by gamma-glutamyltranspeptidase / glutathione hydrolase: LIP_0435, LIP_0804.
R-S-Glutathione => R-S-Cysteinylglycine + L-Glutamate. R-S-Glutathione + H2O <=> R-S-Cysteinylglycine + L-Glutamate (R03916, EC 2.3.2.2). Catalysed by gamma-glutamyltranspeptidase / glutathione hydrolase: LIP_0435, LIP_0804.
Putrescine => Spermidine. S-Adenosylmethioninamine + Putrescine <=> 5'-Methylthioadenosine + Spermidine (R01920, EC 2.5.1.16). Catalysed by spermidine synthase: LIP_3149.
Cadaverine => Aminopropylcadaverine. S-Adenosylmethioninamine + Cadaverine <=> 5'-Methylthioadenosine + Aminopropylcadaverine (R08359, EC 2.5.1.16). Catalysed by spermidine synthase: LIP_3149.
